Organism: Allobrachymonas denitrificans DSM 15123. Proteins placed by automatic annotation (unreviewed entries).

Sub-pathway: CMP-3-deoxy-D-manno-octulosonate from 3-deoxy-D-manno-octulosonate and CTP
Step 1 of 1: 3-deoxy-manno-octulosonate cytidylyltransferase (EC 2.7.7.38). Genes: kdsB (SAMN02745977_00502, A0A1H8DZ37)
  3-deoxy-alpha-D-manno-oct-2-ulosonate + CTP = CMP-3-deoxy-beta-D-manno-octulosonate + diphosphate [RHEA:23448]

Pathway: CMP-3-deoxy-D-manno-octulosonate biosynthesis (nucleotide-sugar biosynthesis) in Allobrachymonas denitrificans DSM 15123.
